Peptide metabolism in Bifidobacterium longum ERR2221141
Subsystem of AGORA2 Bifidobacterium longum ERR2221141, a genome-scale metabolic model of Bifidobacterium longum ERR2221141, version 2.01. It holds 18 reactions and 3 genes.

1. Hydrolysis of L-alanyl-L-aspartate, EC 3.4.11.23
   L-alanyl-L-aspartate + H2O <-> L-alanine + L-aspartate  (cytosol)
   Genes: ERR2221141.contigs.RAST.CDS.727 or ERR2221141.contigs.RAST.CDS.1820 or ERR2221141.contigs.RAST.CDS.1872 or ERR2221141.contigs.RAST.CDS.1872
   MetaNetX MNXR63966

2. Hydrolysis of L-alanyl-L-glutamine, EC 3.4.11.23
   L-alanyl-L-glutamine + H2O <-> L-alanine + L-glutamine  (cytosol)
   Genes: ERR2221141.contigs.RAST.CDS.727 or ERR2221141.contigs.RAST.CDS.1820 or ERR2221141.contigs.RAST.CDS.1872 or ERR2221141.contigs.RAST.CDS.1872
   MetaNetX MNXR63967

3. Hydrolysis of L-alanyl-L-glutamate, EC 3.4.11.23
   L-alanyl-L-glutamate + H2O <-> L-alanine + L-glutamate  (cytosol)
   Genes: ERR2221141.contigs.RAST.CDS.727 or ERR2221141.contigs.RAST.CDS.1820 or ERR2221141.contigs.RAST.CDS.1872 or ERR2221141.contigs.RAST.CDS.1872
   MetaNetX MNXR46338

4. Hydrolysis of L-alanylglycine, EC 3.4.11.23
   L-alanylglycine + H2O <-> L-alanine + Glycine  (cytosol)
   Genes: ERR2221141.contigs.RAST.CDS.727 or ERR2221141.contigs.RAST.CDS.1820 or ERR2221141.contigs.RAST.CDS.1872 or ERR2221141.contigs.RAST.CDS.1872
   MetaNetX MNXR63968

5. Hydrolysis of L-alanyl-L-histidine, EC 3.4.11.23
   L-alanyl-L-histidine + H2O <-> L-alanine + L-histidine  (cytosol)
   Genes: ERR2221141.contigs.RAST.CDS.727 or ERR2221141.contigs.RAST.CDS.1820 or ERR2221141.contigs.RAST.CDS.1872 or ERR2221141.contigs.RAST.CDS.1872
   MetaNetX MNXR63969

6. Hydrolysis of L-alanyl-L-leucine, EC 3.4.11.23
   L-alanyl-L-leucine + H2O <-> L-alanine + L-leucine  (cytosol)
   Genes: ERR2221141.contigs.RAST.CDS.727 or ERR2221141.contigs.RAST.CDS.1820 or ERR2221141.contigs.RAST.CDS.1872 or ERR2221141.contigs.RAST.CDS.1872
   MetaNetX MNXR14387

7. Hydrolysis of L-alanyl-L-threonine, EC 3.4.11.23
   L-alanyl-L-threonine + H2O <-> L-alanine + L-threonine  (cytosol)
   Genes: ERR2221141.contigs.RAST.CDS.727 or ERR2221141.contigs.RAST.CDS.1820 or ERR2221141.contigs.RAST.CDS.1872 or ERR2221141.contigs.RAST.CDS.1872
   MetaNetX MNXR80879

8. Hydrolysis of L-methionyl-L-alanine, EC 3.4.11.23
   H2O + L-methionyl-L-alanine <-> L-alanine + L-methionine  (cytosol)
   Genes: ERR2221141.contigs.RAST.CDS.727 or ERR2221141.contigs.RAST.CDS.1820 or ERR2221141.contigs.RAST.CDS.1872 or ERR2221141.contigs.RAST.CDS.1872
   MetaNetX MNXR80876

9. Hydrolysis of Glycyl-L-methionine, EC 3.4.11.23
   Glycyl-L-methionine + H2O <-> Glycine + L-methionine  (cytosol)
   Genes: ERR2221141.contigs.RAST.CDS.727 or ERR2221141.contigs.RAST.CDS.1820 or ERR2221141.contigs.RAST.CDS.1872 or ERR2221141.contigs.RAST.CDS.1872
   MetaNetX MNXR63965

10. Hydrolysis of Glycyl-L-asparagine, EC 3.4.11.23
   Glycyl-L-asparagine + H2O <-> L-asparagine + Glycine  (cytosol)
   Genes: ERR2221141.contigs.RAST.CDS.727 or ERR2221141.contigs.RAST.CDS.1820 or ERR2221141.contigs.RAST.CDS.1872 or ERR2221141.contigs.RAST.CDS.1872
   MetaNetX MNXR63971

11. Hydrolysis of Glycyl-L-aspartate, EC 3.4.11.23
   Glycyl-L-aspartate + H2O <-> L-aspartate + Glycine  (cytosol)
   Genes: ERR2221141.contigs.RAST.CDS.727 or ERR2221141.contigs.RAST.CDS.1820 or ERR2221141.contigs.RAST.CDS.1872 or ERR2221141.contigs.RAST.CDS.1872
   MetaNetX MNXR63975

12. Hydrolysis of Glycyl-L-glutamine, EC 3.4.11.23
   Glycyl-L-glutamine + H2O <-> L-glutamine + Glycine  (cytosol)
   Genes: ERR2221141.contigs.RAST.CDS.727 or ERR2221141.contigs.RAST.CDS.1820 or ERR2221141.contigs.RAST.CDS.1872 or ERR2221141.contigs.RAST.CDS.1872
   MetaNetX MNXR63972

13. Hydrolysis of Glycyl-L-glutamate, EC 3.4.11.23
   Glycyl-L-glutamate + H2O <-> L-glutamate + Glycine  (cytosol)
   Genes: ERR2221141.contigs.RAST.CDS.727 or ERR2221141.contigs.RAST.CDS.1820 or ERR2221141.contigs.RAST.CDS.1872 or ERR2221141.contigs.RAST.CDS.1872
   MetaNetX MNXR63973

14. Hydrolysis of Glycylleucine, EC 3.4.11.2
   Glycylleucine + H2O <-> Glycine + L-leucine  (cytosol)
   Genes: ERR2221141.contigs.RAST.CDS.727 or ERR2221141.contigs.RAST.CDS.1820 or ERR2221141.contigs.RAST.CDS.1872 or ERR2221141.contigs.RAST.CDS.1872
   MetaNetX MNXR100349

15. Hydrolysis of Glycylphenylalanine, EC 3.4.11.2
   Glycylphenylalanine + H2O <-> Glycine + L-phenylalanine  (cytosol)
   Genes: ERR2221141.contigs.RAST.CDS.727 or ERR2221141.contigs.RAST.CDS.1820 or ERR2221141.contigs.RAST.CDS.1872 or ERR2221141.contigs.RAST.CDS.1872
   MetaNetX MNXR100357

16. Hydrolysis of Prolylglycine, EC 3.4.13.18
   Glycylproline + H2O <-> Glycine + L-proline  (cytosol)
   Genes: ERR2221141.contigs.RAST.CDS.727 or ERR2221141.contigs.RAST.CDS.1820 or ERR2221141.contigs.RAST.CDS.1872 or ERR2221141.contigs.RAST.CDS.1872
   MetaNetX MNXR100360

17. Hydrolysis of Glycyl-L-tyrosine, EC 3.4.11.23
   Glycyl-L-tyrosine + H2O <-> Glycine + L-tyrosine  (cytosol)
   Genes: ERR2221141.contigs.RAST.CDS.727 or ERR2221141.contigs.RAST.CDS.1820 or ERR2221141.contigs.RAST.CDS.1872 or ERR2221141.contigs.RAST.CDS.1872
   MetaNetX MNXR29607

18. Gly-Cys aminopeptidase
   Gly-Cys + H2O -> L-cysteine + Glycine  (cytosol)
   Genes: ERR2221141.contigs.RAST.CDS.727 or ERR2221141.contigs.RAST.CDS.1820 or ERR2221141.contigs.RAST.CDS.1872 or ERR2221141.contigs.RAST.CDS.1872
   MetaNetX MNXR29604

Genes: ERR2221141.contigs.RAST.CDS.727, ERR2221141.contigs.RAST.CDS.1820, ERR2221141.contigs.RAST.CDS.1872